A KEGG organism pathway
Organism: Eumetopias jubatus (Steller sea lion) (Eukaryotes > Animals > Mammals > Carnivora)
The steps and any description are KEGG's general ones. This genome's genes are matched to them by orthology.

Interactions and regulation (reference wiring, genes placed by orthology):
- Key: -> activation, -| inhibition, => induced expression, =| repressed expression, --- binding, -+- dissociation, ..> indirect effect, -/- lost interaction, ... state change.
- TLR5 -> NFKB1/RELA
- NFKB1/RELA => TNF
- TLR2 -> NFKB1/RELA
- TLR4 -> NFKB1/RELA
- IFNG -> IFNGR1/IFNGR2
- IFNGR1/IFNGR2 -> STAT1
- STAT1 => TBX21
- TBX21 -| IL4; IL5 (expression)
- TBX21 => IL12RB2
- IL12RB2 -> STAT4
- IL12RB2 => IL18R1/IL18RAP (indirect effect)
- STAT4 => IL2
- IL18R1/IL18RAP -> JUN; NFKB1/RELA (indirect effect)
- JUN => IFNG
- NFKB1/RELA => IFNG
- IL18 -> IL18R1/IL18RAP
- NFKB1/RELA => IL12A/IL12B
- IL12A/IL12B -> IL12RB2; IL12RB1
- IL12RB1 -> STAT4
- IL12RB1 => IL18R1/IL18RAP (indirect effect)
- TGFB1/TGFB2/TGFB3 -> SMAD2/SMAD3 (indirect effect)
- IL6 -> STAT3 (indirect effect)
- STAT3 => IL21
- IL21 -> IL21R
- IL21R -> STAT3
- STAT3 -> IL23R (indirect effect)
- IL23R -> STAT3
- STAT3 => RORC; RORA
- RORA => IL17A/IL17F; IL22
- RORC => IL17A/IL17F; IL22
- FOXP3 -| RORC
- IL23A -> IL23R; IL12RB1
- IL12RB1 -> STAT3
- IL4 -> IL4R; IL2RG/114203175 [IL2RG]
- IL2RG/114203175 [IL2RG] -> STAT6
- STAT6 => GATA3; IL10
- GATA3 => IL4 (indirect effect)
- GATA3 => IL5; IL13
- GATA3 -| IFNG (indirect effect)
- IL4R -> STAT6
- MAF => IL4
- NFATC1 => IL4
- TGFB1/TGFB2/TGFB3 -> FOXP3 (indirect effect)

Genes:
- NFKB1 (114199341): nuclear factor NF-kappa-B p105 subunit isoform X1 [K02580]
- TNF (114222242): tumor necrosis factor [K03156]
- IL1A (114223488): interleukin-1 alpha [K04383]
- NFATC1 (114202451): nuclear factor of activated T-cells, cytoplasmic 1 isoform X1 [K04446]
- JUN (114212152): transcription factor AP-1 [K04448]
- SMAD2 (114204964): mothers against decapentaplegic homolog 2 isoform X1 [K04500]
- IL1B (114223431): interleukin-1 beta [K04519]
- IFNG (114214991): interferon gamma [K04687]
- STAT3 (114201341): signal transducer and activator of transcription 3 isoform X1 [K04692]
- RELA (114220346): transcription factor p65 [K04735]
- IL12RB1 (114196409): interleukin-12 receptor subunit beta-1 isoform X1 [K05063]
- IL12RB2 (114208449): interleukin-12 receptor subunit beta-2 isoform X1 [K05064]
- IL23R (114208433): interleukin-23 receptor [K05065]
- IL2RG (114203171): cytokine receptor common subunit gamma isoform X1 [K05070]
- 114203175: cytokine receptor common subunit gamma isoform X1 [K05070]
- IL4R (114214562): interleukin-4 receptor subunit alpha isoform X1 [K05071]
- IL21R (114214376): interleukin-21 receptor isoform X1 [K05075]
- IFNGR1 (114222763): LOW QUALITY PROTEIN: interferon gamma receptor 1 [K05132]
- IFNGR2 (114218085): interferon gamma receptor 2 isoform X1 [K05133]
- IL18R1 (114209749): interleukin-18 receptor 1 isoform X1 [K05173]
- IL18RAP (114209768): interleukin-18 receptor accessory protein [K05174]
- IL6 (114221211): interleukin-6 isoform X1 [K05405]
- IL12A (114209150): interleukin-12 subunit alpha [K05406]
- IL12B (114211944): interleukin-12 subunit beta [K05425]
- IL23A (114215002): interleukin-23 subunit alpha [K05426]
- IL5 (114209600): interleukin-5 [K05428]
- IL2 (114208234): interleukin-2 [K05429]
- IL4 (114209547): interleukin-4 [K05430]
- IL21 (114208150): interleukin-21 [K05434]
- IL13 (114209610): interleukin-13 isoform X1 [K05435]
- IL10 (114221910): interleukin-10 [K05443]
- IL22 (114214903): interleukin-22 [K05445]
- IL18 (114211321): interleukin 18 [K05482]
- IL17A (114204366): interleukin-17A isoform X1 [K05489]
- IL17F (114204605): interleukin 17F [K05494]
- 114222080: LOW QUALITY PROTEIN: HLA class II histocompatibility antigen, DP beta 1 chain [K06752]
- 114222082: LOW QUALITY PROTEIN: HLA class II histocompatibility antigen, DP alpha 1 chain [K06752]
- 114222085: H-2 class II histocompatibility antigen, E-S beta chain-like [K06752]
- 114222086: DLA class II histocompatibility antigen, DR-1 beta chain-like [K06752]
- 114222121: HLA class II histocompatibility antigen, DM beta chain [K06752]
- 114222122: HLA class II histocompatibility antigen, DM alpha chain [K06752]
- 114222182: HLA class II histocompatibility antigen, DQ beta 1 chain-like isoform X1 [K06752]
- 114222184: HLA class II histocompatibility antigen, DQ alpha 2 chain [K06752]
- 114222220: HLA class II histocompatibility antigen, DR alpha chain [K06752]
- 114222222: HLA class II histocompatibility antigen, DR alpha chain [K06752]
- 114222228: HLA class II histocompatibility antigen, DO beta chain isoform X1 [K06752]
- 114222281: HLA class II histocompatibility antigen, DO alpha chain [K06752]
- RORA (114206483): RAR-related orphan receptor alpha [K08532]
- RORC (114197234): RAR-related orphan receptor gamma [K08534]
- MAF (114199507): transcription factor Maf [K09035]
- TLR2 (114210089): toll-like receptor 2 [K10159]
- TLR4 (114212737): toll-like receptor 4 isoform X1 [K10160]
- FOXP3 (114216722): forkhead box P3 [K10163]
- NOD2 (114199811): LOW QUALITY PROTEIN: nucleotide-binding oligomerization domain-containing protein 2 [K10165]
- TBX21 (114198485): T-box protein 21 [K10166]
- TLR5 (114215582): toll-like receptor 5 [K10168]
- STAT1 (114223921): signal transducer and activator of transcription 1-alpha/beta [K11220]
- STAT4 (114223552): signal transducer and activator of transcription 4 isoform X1 [K11222]
- STAT6 (114214925): signal transducer and activator of transcription 6 [K11225]
- TGFB1 (114202548): transforming growth factor beta-1 proprotein isoform X1 [K13375]
- TGFB2 (114210508): transforming growth factor beta-2 proprotein isoform X1 [K13376]
- TGFB3 (114207516): transforming growth factor beta-3 proprotein isoform X1 [K13377]
- GATA3 (114217712): GATA-binding protein 3 [K17895]
- SMAD3 (114206573): mothers against decapentaplegic homolog 3 isoform X1 [K23605]

This pathway is Inflammatory bowel disease - Eumetopias jubatus (Steller sea lion).
KEGG pathway eju05321
Class: Human Diseases > Immune disease
